L-threonine biosynthesis in Devosia equisanguinis

Class: Amino-acid biosynthesis. Proteins placed by automatic annotation (unreviewed entries).

Sub-pathway: L-threonine from L-aspartate
Step 1 of 5: aspartate kinase (EC 2.7.2.4). Genes: lysC (DEVEQU_02143, A0A447IBY0)
  L-aspartate + ATP = 4-phospho-L-aspartate + ADP [RHEA:23776]
Step 2 of 5: aspartate-semialdehyde dehydrogenase (EC 1.2.1.11). Genes: asd2 (DEVEQU_01573, A0A3S4CBM1)
  L-aspartate 4-semialdehyde + phosphate + NADP(+) = 4-phospho-L-aspartate + NADPH + H(+) [RHEA:24284]

Not placed at a step:
Other members. Genes: hom (DEVEQU_03287, A0A447IF72)
